A KEGG organism pathway
Organism: Streptomyces griseoviridis (Prokaryotes > Bacteria > Actinomycetota > Streptomyces)
Genes are placed on KEGG's reference pathway by orthology. The organism may not use every step.

## Reaction sequence 1
1) D-Fructose 6-phosphate <=> D-Mannose 6-phosphate. D-Mannose 6-phosphate <=> D-Fructose 6-phosphate (R00772, EC 5.3.1.8). Catalysed by mannose-6-phosphate isomerase: manA (ELQ87_23385).
2) D-Mannose 6-phosphate <=> D-Mannose 1-phosphate (R01818, EC 5.4.2.8). Catalysed by phosphomannomutase: ELQ87_14720, ELQ87_23370; mannose-1-phosphate guanylyltransferase / phosphomannomutase: ELQ87_32905.
3) D-Mannose 1-phosphate => GDP-mannose. GTP + D-Mannose 1-phosphate <=> Diphosphate + GDP-mannose (R00885, EC 2.7.7.13). Catalysed by mannose-1-phosphate guanylyltransferase: ELQ87_23305; mannose-1-phosphate guanylyltransferase / phosphomannomutase: ELQ87_32905.

## Further reactions
* GDP-mannose => GDP-4-dehydro-6-deoxy-D-mannose. GDP-mannose <=> GDP-4-dehydro-6-deoxy-D-mannose + H2O (R00888, EC 4.2.1.47). Catalysed by GDPmannose 4,6-dehydratase: ELQ87_33960.
* D-Fructose => D-Fructose 6-phosphate. ATP + D-Fructose <=> ADP + D-Fructose 6-phosphate (R00760, EC 2.7.1.4). Catalysed by fructokinase: ELQ87_29730.
* D-Fructose 6-phosphate => D-Fructose 1,6-bisphosphate. ATP + D-Fructose 6-phosphate <=> ADP + D-Fructose 1,6-bisphosphate (R00756, EC 2.7.1.11). Catalysed by ATP-dependent phosphofructokinase / diphosphate-dependent phosphofructokinase: ELQ87_12530, ELQ87_28720, ELQ87_33700.
* D-Fructose 1,6-bisphosphate => D-Fructose 6-phosphate. D-Fructose 1,6-bisphosphate + H2O <=> D-Fructose 6-phosphate + Orthophosphate (R00762, EC 3.1.3.11). Catalysed by fructose-1,6-bisphosphatase II: glpX (ELQ87_14095).
* D-Fructose 6-phosphate <=> D-Fructose 1,6-bisphosphate. Diphosphate + D-Fructose 6-phosphate <=> Orthophosphate + D-Fructose 1,6-bisphosphate (R00764, EC 2.7.1.90). Catalysed by ATP-dependent phosphofructokinase / diphosphate-dependent phosphofructokinase: ELQ87_12530, ELQ87_28720, ELQ87_33700.
* D-Fructose 1,6-bisphosphate <=> D-Glyceraldehyde 3-phosphate. D-Fructose 1,6-bisphosphate <=> Glycerone phosphate + D-Glyceraldehyde 3-phosphate (R01068, EC 4.1.2.13). Catalysed by fructose-bisphosphate aldolase, class II: ELQ87_18150, ELQ87_35800.
* D-Glyceraldehyde 3-phosphate <=> Glycerone phosphate (R01015, EC 5.3.1.1). Catalysed by triosephosphate isomerase (TIM): ELQ87_29790, ELQ87_37475.
* D-Fructose 1-phosphate <=> Glycerone phosphate + D-Glyceraldehyde (R02568, EC 4.1.2.13). Catalysed by fructose-bisphosphate aldolase, class II: ELQ87_18150, ELQ87_35800.
* D-Fructose 1-phosphate => D-Fructose 1,6-bisphosphate. ATP + D-Fructose 1-phosphate <=> ADP + D-Fructose 1,6-bisphosphate (R13203, EC 2.7.1.56). Catalysed by 1-phosphofructokinase: pfkB (ELQ87_22460).
* D-Fructose => D-Fructose 1-phosphate. Protein N(pi)-phospho-L-histidine + D-Fructose <=> Protein histidine + D-Fructose 1-phosphate (R03232, EC 2.7.1.202). Catalysed by fructose PTS system EIIBC or EIIC component: ELQ87_22465.
* 1,4-beta-D-Mannan => D-Mannose. 1,4-beta-D-Mannan + (n-1) H2O <=> n D-Mannose (R01332, EC 3.2.1.78). Catalysed by mannan endo-1,4-beta-mannosidase: ELQ87_35630.
* L-Rhamnose <=> L-Rhamnulose (R02437, EC 5.3.1.14). Catalysed by L-rhamnose isomerase / sugar isomerase: rhaI (ELQ87_03245), rhaI (ELQ87_03285).
* L-Rhamnulose => L-Rhamnulose 1-phosphate. ATP + L-Rhamnulose <=> ADP + L-Rhamnulose 1-phosphate (R03014, EC 2.7.1.5). Catalysed by rhamnulokinase: ELQ87_03295.
* alpha-D-Glucose <=> D-Fructose (R00878, EC 5.3.1.5). Catalysed by xylose isomerase: xylA (ELQ87_34975).
* D-Sorbitol => alpha-D-Glucose. D-Sorbitol + Oxygen <=> alpha-D-Glucose + Hydrogen peroxide (R11620, EC 1.1.3.41). Catalysed by alditol oxidase: ELQ87_08415.
* L-Fuculose 1-phosphate => (S)-Lactaldehyde + Glycerone phosphate. L-Fuculose 1-phosphate <=> Glycerone phosphate + (S)-Lactaldehyde (R02262, EC 4.1.2.17). Catalysed by L-fuculose-phosphate aldolase: ELQ87_30345.
* D-Allose 6-phosphate <=> D-Allulose 6-phosphate (R09030, EC 5.3.1.6). Catalysed by ribose 5-phosphate isomerase B: ELQ87_26200, ELQ87_35820.
* L-Fucose => L-Fucono-1,5-lactone. L-Fucose + NAD+ <=> L-Fucono-1,5-lactone + NADH + H+ (R08926, EC 1.1.1.122). Catalysed by D-threo-aldose 1-dehydrogenase: ELQ87_34420.
* L-Fuconate => 2-Dehydro-3-deoxy-L-fuconate. L-Fuconate <=> 2-Dehydro-3-deoxy-L-fuconate + H2O (R03688, EC 4.2.1.68). Catalysed by L-fuconate dehydratase: ELQ87_34415.
* D-Mannitol 1-phosphate <=> Mannitol. D-Mannitol 1-phosphate + H2O <=> Mannitol + Orthophosphate (R02167, EC 3.1.3.22). Catalysed by mannitol-1-/sugar-/sorbitol-6-phosphatase: ELQ87_27545, ELQ87_31940.

The pathway described above: Fructose and mannose metabolism - Streptomyces griseoviridis
KEGG pathway sgd00051
Class: Metabolism > Carbohydrate metabolism

## Modules complete in this genome
* GDP-Man biosynthesis, Fru-6P => GDP-Man (M01000)
